Organism: Halalkaliarchaeum desulfuricum. Proteins placed by automatic annotation (unreviewed entries).

Sub-pathway: 5-phospho-alpha-D-ribose 1-diphosphate from D-ribose 5-phosphate (route I)
Step 1 of 1: ribose-phosphate diphosphokinase (EC 2.7.6.1). Genes: prsA (AArcSl_3157, A0A343TNU2)
  D-ribose 5-phosphate + ATP = 5-phospho-alpha-D-ribose 1-diphosphate + AMP + H(+) [RHEA:15609]

Pathway: 5-phospho-alpha-D-ribose 1-diphosphate biosynthesis (metabolic intermediate biosynthesis) in Halalkaliarchaeum desulfuricum.
